Organism: Zea mays
Source: MapMan bin assignment (MapMan store resource 537)

Subunit alpha (6):
LOC100384208 LOC100280280 LOC100284247 LOC103642711 LOC100381415 LOC103655587

Subunit beta (3):
- LOC100191520 (putative mitochondrial-processing peptidase subunit beta mitochondrial)
- LOC100279289 (uncharacterized LOC100279289)
- LOC100283246 (uncharacterized LOC100283246)

MapMan bin: Protein modification > targeting peptide maturation > mitochondrion > MPP mitochondrial signal peptidase heterodimer
Identifier: 18.11.2.2
Parent bin: Protein modification > targeting peptide maturation > mitochondrion
Child terms with annotated genes: Protein modification > targeting peptide maturation > mitochondrion > MPP mitochondrial signal peptidase heterodimer > subunit alpha (6); Protein modification > targeting peptide maturation > mitochondrion > MPP mitochondrial signal peptidase heterodimer > subunit beta (3)
